L-valine biosynthesis in Mucor circinelloides 1006PhL

Class: Amino-acid biosynthesis. Proteins placed by automatic annotation (unreviewed entries).

Sub-pathway: L-valine from pyruvate
Step 1 of 4: acetolactate synthase (EC 2.2.1.6). Genes: HMPREF1544_09428 (S2JVD3)
  2 pyruvate + H(+) = (2S)-2-acetolactate + CO2 [RHEA:25249]
Step 3 of 4: dihydroxy-acid dehydratase (EC 4.2.1.9). Genes: HMPREF1544_07576 (S2J7M8), HMPREF1544_05168 (S2K718)
  (2R)-2,3-dihydroxy-3-methylbutanoate = 3-methyl-2-oxobutanoate + H2O [RHEA:24809]
  (2R,3R)-2,3-dihydroxy-3-methylpentanoate = (S)-3-methyl-2-oxopentanoate + H2O [RHEA:27694]

Not placed at a step:
Other members. Genes: HMPREF1544_09429 (S2J147), HMPREF1544_05426 (S2JBX7), HMPREF1544_01100 (S2JNW9), HMPREF1544_07395 (S2JSW8)
